Sec pathway in Candidatus Fermentimicrarchaeum limneticum

Genome GCA_013426015.1 (Other_Archaea); 4 of 9 orthologous groups present.

- SecY, Preprotein translocase subunit SecY (COG0201): Sv326_0840 (QLJ53015.1, 482 aa)
- Srp, Signal recognition particle GTPase Srp/Ffh (COG0541): Sv326_1146 (QLJ53321.1, 441 aa)
- FtsY, Signal recognition particle GTPase FtsY (COG0552): Sv326_1167 (QLJ53342.1, 362 aa)
- Oxa1, Archaeal membrane insertase Oxa1/YidC (COG1422): Sv326_0842 (QLJ53017.1, 159 aa)
Not found in this genome: SecA (COG0653), SecB (COG1952), SecE (COG0690), SecG (COG1314), YidC (COG0706)
